AMP biosynthesis via salvage pathway in Prodigiosinella confusarubida

Class: Purine metabolism. Proteins placed by automatic annotation (unreviewed entries).

Sub-pathway: AMP from ADP
Step 1 of 1: adenylate kinase (EC 2.7.4.3). Genes: adk (Ser39006_018795, A0A2I5TQU3)
  AMP + ATP = 2 ADP [RHEA:12973]

Sub-pathway: AMP from adenine
Step 1 of 1: adenine phosphoribosyltransferase (EC 2.4.2.7). Genes: apt (Ser39006_018820, A0A2I5TAT8)
  AMP + diphosphate = 5-phospho-alpha-D-ribose 1-diphosphate + adenine [RHEA:16609]
